Pentose phosphate pathway in Actinomyces europaeus ACS 120 V Col10b
Subsystem of AGORA2 Actinomyces europaeus ACS 120 V Col10b, a genome-scale metabolic model of Actinomyces europaeus ACS 120 V Col10b, version 2.01. It holds 14 reactions and 18 genes.

- ATP + 2-deoxy-D-ribose -> 2-deoxy-D-ribose 5-phosphate(2-) + ADP + H+ in the cytosol. Deoxyribokinase (EC 2.7.1.15), encoded by HMPREF9238_RS05770.
- 2-deoxy-D-ribose 5-phosphate(2-) <-> Acetaldehyde + Glyceraldehyde 3-phosphate in the cytosol. 2-Deoxy-D-ribose-5-phosphate acetaldehyde-lyase (EC 4.1.2.4), encoded by HMPREF9238_RS07520 or HMPREF9238_RS03335.
- Glyceraldehyde 3-phosphate + Sedoheptulose 7-phosphate <-> D-Erythrose 4-phosphate + D-Fructose 6-phosphate in the cytosol. Transaldolase (EC 2.2.1.2), encoded by HMPREF9238_RS06725.
- Sedoheptulose 1,7-bisphosphate <-> Dihydroxyacetone phosphate + D-Erythrose 4-phosphate in the cytosol. Sedoheptulose 1,7-bisphosphate D-glyceraldehyde-3-phosphate-lyase (EC 4.1.2.13), encoded by HMPREF9238_RS06635.
- D-Erythrose 4-phosphate + D-xylulose 5-phosphate(2-) <-> D-Fructose 6-phosphate + Glyceraldehyde 3-phosphate in the cytosol. Transketolase (EC 2.2.1.1), encoded by HMPREF9238_RS01220.
- alpha-D-Ribose 5-phosphate + D-xylulose 5-phosphate(2-) <-> Glyceraldehyde 3-phosphate + Sedoheptulose 7-phosphate in the cytosol. Transketolase (EC 2.2.1.1), encoded by HMPREF9238_RS01220.
- 6-phospho-D-glucono-1,5-lactone + H2O -> 6-Phospho-D-gluconate + H+ in the cytosol. 6-Phosphogluconolactonase (EC 3.1.1.31), encoded by HMPREF9238_RS08525.
- ATP + D-ribose -> ADP + H+ + alpha-D-Ribose 5-phosphate in the cytosol. Ribokinase (EC 2.7.1.15), encoded by HMPREF9238_RS05770.
- ATP + alpha-D-Ribose 5-phosphate <-> AMP + H+ + 5-Phospho-alpha-D-ribose 1-diphosphate in the cytosol. Phosphoribosylpyrophosphate Synthetase (EC 2.7.6.1), encoded by HMPREF9238_RS03380.
- alpha-D-Ribose 5-phosphate <-> D-ribulose 5-phosphate(2-) in the cytosol. Ribose-5-Phosphate Isomerase (EC 5.3.1.6), encoded by HMPREF9238_RS02565 or HMPREF9238_RS04255.
- D-ribulose 5-phosphate(2-) <-> D-xylulose 5-phosphate(2-) in the cytosol. Ribulose 5-Phosphate 3-Epimerase (EC 5.1.3.1), encoded by HMPREF9238_RS01060.
- ATP + D-ribulose -> ADP + H+ + D-ribulose 5-phosphate(2-) in the cytosol. D-Ribulokinase (EC 2.7.1.47), encoded by HMPREF9238_RS04230 or HMPREF9238_RS04240 or HMPREF9238_RS07515.
- ATP + L-Ribulose -> ADP + H+ + L-Ribulose 5-phosphate in the cytosol. L-ribulokinase (L-ribulose) (EC 2.7.1.16), encoded by HMPREF9238_RS04230 or HMPREF9238_RS04240 or HMPREF9238_RS07515.
- ATP + D-xylulose -> ADP + H+ + D-xylulose 5-phosphate(2-) in the cytosol. Xylulokinase (EC 2.7.1.17), encoded by HMPREF9238_RS04960 or HMPREF9238_RS03025 or HMPREF9238_RS03015 or HMPREF9238_RS07540.